Prephenate biosynthesis in Clavibacter sepedonicus

Class: Metabolic intermediate biosynthesis. Proteins placed by automatic annotation (unreviewed entries).

Other members. Genes: aroQ (CMS0845, B0RF29)
